A KEGG organism pathway
Organism: Paenilisteria weihenstephanensis (Prokaryotes > Bacteria > Bacilli > Paenilisteria)
Derived from the reference map by orthology, which does not show that the pathway is active here.

Reactions:
1-Acyl-sn-glycerol 3-phosphate => Phosphatidate. Phosphatidate + CoA <=> 1-Acyl-sn-glycerol 3-phosphate + Acyl-CoA (R02241, EC 2.3.1.51). Catalysed by 1-acyl-sn-glycerol-3-phosphate acyltransferase: UE46_08150.
Glycerol => sn-Glycerol 3-phosphate. ATP + Glycerol <=> ADP + sn-Glycerol 3-phosphate (R00847, EC 2.7.1.30). Catalysed by glycerol kinase: glpK (UE46_09515).
Acyl phosphate + sn-Glycerol 3-phosphate => 1-Acyl-sn-glycerol 3-phosphate. Acyl phosphate + sn-Glycerol 3-phosphate <=> 1-Acyl-sn-glycerol 3-phosphate + Orthophosphate (R12241, EC 2.3.1.275). Catalysed by acyl phosphate:glycerol-3-phosphate acyltransferase: UE46_08005.
1,2-Diacyl-sn-glycerol => Phosphatidate. ATP + 1,2-Diacyl-sn-glycerol <=> ADP + Phosphatidate (R02240, EC 2.7.1.107). Catalysed by diacylglycerol kinase (ATP): UE46_11375.
Diglucosyldiacylglycerol => Glycerophosphoglycoglycerolipid. Phosphatidylglycerol + Diglucosyldiacylglycerol <=> 1,2-Diacyl-sn-glycerol + Glycerophosphoglycoglycerolipid (R05081, EC 2.7.8.20). Catalysed by lipoteichoic acid synthase: UE46_06050.
alpha-Kojibiosyldiacylglycerol => Glycerophosphoglycoglycerolipid. Phosphatidylglycerol + alpha-Kojibiosyldiacylglycerol <=> 1,2-Diacyl-sn-glycerol + Glycerophosphoglycoglycerolipid (R10849, EC 2.7.8.20). Catalysed by lipoteichoic acid synthase: UE46_06050.
Glycerone => Glycerone phosphate. Phosphoenolpyruvate + Glycerone <=> Pyruvate + Glycerone phosphate (R01012, EC 2.7.1.121). Catalysed by phosphoenolpyruvate---glycerone phosphotransferase subunit DhaK: UE46_14805; phosphoenolpyruvate---glycerone phosphotransferase subunit DhaL: UE46_14810; phosphoenolpyruvate---glycerone phosphotransferase subunit DhaM: UE46_14815.
D-Glycerate => 2-Phospho-D-glycerate. D-Glycerate + ATP <=> 2-Phospho-D-glycerate + ADP (R08572, EC 2.7.1.165). Catalysed by glycerate 2-kinase: UE46_15140.
Acyl-[acyl-carrier protein] => Acyl phosphate. Acyl-[acyl-carrier protein] + Orthophosphate <=> Acyl phosphate + Acyl-carrier protein (R12240, EC 2.3.1.274). Catalysed by phosphate acyltransferase: UE46_07565.

Name of this pathway: Glycerolipid metabolism - Paenilisteria weihenstephanensis
KEGG pathway lwi00561
Class: Metabolism > Lipid metabolism
